One subsystem of AGORA2 Gemella sanguinis ATCC700632, a genome-scale metabolic model of Gemella sanguinis ATCC700632, version 2.01: 4 reactions and 7 genes.
Reactions are grouped by the subsystem they have in other AGORA2 strains.

1. acetolactate decarboxylase, EC 4.1.1.5
   (S)-2-Acetolactate + proton -> (R)-Acetoin + Carbon dioxide  (cytoplasm)
   Genes: g.241224.CDS.718
   MetaNetX MNXR79588

2. acetoin dehydrogenase complex, EC 2.3.1.190
   (R)-Acetoin + Coenzyme A + Nicotinamide adenine dinucleotide <-> Acetaldehyde + Acetyl-CoA + proton + Nicotinamide adenine dinucleotide - reduced  (cytoplasm)
   Genes: g.241224.CDS.405 and g.241224.CDS.863 and g.241224.CDS.731 and g.241224.CDS.751
   MetaNetX MNXR9077

3. acyl-CoA dehydrogenase (butanoyl-CoA), EC 1.3.8.1
   crotonoyl-CoA(4-) + proton + Nicotinamide adenine dinucleotide - reduced <-> Butanoyl-CoA + Nicotinamide adenine dinucleotide  (cytoplasm)
   Genes: g.241224.CDS.1134
   MetaNetX MNXR410

4. acyl-CoA dehydrogenase (butanoyl-CoA), EC 1.3.3.6, 1.3.8.1, 1.3.8.7
   Butanoyl-CoA + Flavin adenine dinucleotide oxidized <-> crotonoyl-CoA(4-) + Flavin adenine dinucleotide reduced  (cytoplasm)
   Genes: g.241224.CDS.1080
   MetaNetX MNXR81478

Subsystem: Butanoate metabolism